Secondary metabolism > phenolics > p-coumaroyl-CoA biosynthesis > phenylalanine ammonia lyase activity > substrate adaptor of regulatory SCF ubiquitin ligase (KFB-PAL)
Miscanthus sinensis, MapMan bin assignment (PLAZA 5.0)

Identifier: 9.2.1.1.2
Parent bin: Secondary metabolism > phenolics > p-coumaroyl-CoA biosynthesis > phenylalanine ammonia lyase activity

Genes assigned to this bin (9):
Misin03G038200, Misin19G170900, Misin08G169500, Misin09G086000, Misin18G172800, Misin07G367200, Misin18G034300, Misin07G087700, Misin08G086900
